Mureine biosynthesis in Nannocystis poenicansa FL3

Genome GCF_026965555.1 (Myxococcota); 11 of 11 orthologous groups present.

- MurA, UDP-N-acetylglucosamine enolpyruvyl transferase (COG0766; EC 2.5.1.7): O0S08_RS00715 (WP_269036991.1, 421 aa)
- MurB, UDP-N-acetylmuramate dehydrogenase (COG0812; 1.3.1.98): O0S08_RS04295 (WP_269037691.1, 319 aa)
- MurC, UDP-N-acetylmuramate-alanine ligase (COG0773; EC 6.3.2.8): O0S08_RS04300 (WP_269037692.1, 471 aa), O0S08_RS19955 (WP_269040788.1, 616 aa)
- MurD, UDP-N-acetylmuramoylalanine-D-glutamate ligase (COG0771; EC 6.3.2.9): O0S08_RS38365 (WP_269034434.1, 468 aa)
- MurE, UDP-N-acetylmuramyl tripeptide synthase (COG0769; EC 6.3.2.13): O0S08_RS13305 (WP_269039483.1, 413 aa), O0S08_RS17235 (WP_269040253.1, 412 aa), O0S08_RS38125 (WP_269034388.1, 509 aa), O0S08_RS42195 (WP_269035185.1, 953 aa), O0S08_RS42200 (WP_269035186.1, 668 aa)
- MurF, UDP-N-acetylmuramyl pentapeptide synthase (COG0770; EC 6.3.2.10): O0S08_RS38315 (WP_269034424.1, 467 aa)
- Rfe, UDP-N-acetylmuramyl pentapeptide phosphotransferase/UDP-N-acetylglucosamine-1-phosphate transferase (COG0472; EC 2.7.8.13): O0S08_RS38360 (WP_269034433.1, 374 aa), O0S08_RS50790 (WP_269036806.1, 490 aa)
- MurG, UDP-N-acetylglucosamine:LPS N-acetylglucosamine transferase (COG0707; EC 2.4.1.227): O0S08_RS14510 (WP_269039723.1, 409 aa)
- MurI, Glutamate racemase (COG0796; EC 5.1.1.3): O0S08_RS39040 (WP_276082563.1, 269 aa)
- DdlA, D-alanine-D-alanine ligase (COG1181; EC 6.3.2.4): O0S08_RS16440 (WP_269040100.1, 340 aa), O0S08_RS20020 (WP_269040801.1, 351 aa), O0S08_RS22745 (WP_269041321.1, 329 aa), O0S08_RS32020 (WP_269033167.1, 347 aa), O0S08_RS32025 (WP_269033168.1, 351 aa), O0S08_RS42195 (WP_269035185.1, 953 aa)
- Alr, Alanine racemase (COG0787; EC 5.1.1.1): O0S08_RS25895 (WP_269031951.1, 403 aa)
